Organism: Pseudidiomarina indica. Proteins placed by automatic annotation (unreviewed entries).

Sub-pathway: CDP-diacylglycerol from sn-glycerol 3-phosphate
Step 1 of 3: glycerol-3-phosphate 1-O-acyltransferase (EC 2.3.1.15). Genes: plsB (SAMN02927930_01324, A0A1G6CNB9)
  sn-glycerol 3-phosphate + an acyl-CoA = a 1-acyl-sn-glycero-3-phosphate + CoA [RHEA:15325]
Step 2 of 3: 1-acylglycerol-3-phosphate O-acyltransferase (EC 2.3.1.51). Genes: SAMN02927930_00610 (A0A1G6B2E6)
  a 1-acyl-sn-glycero-3-phosphate + an acyl-CoA = a 1,2-diacyl-sn-glycero-3-phosphate + CoA [RHEA:19709]
Step 3 of 3: phosphatidate cytidylyltransferase (EC 2.7.7.41). Genes: SAMN02927930_00303 (A0A1G6AEH5)
  a 1,2-diacyl-sn-glycero-3-phosphate + CTP + H(+) = a CDP-1,2-diacyl-sn-glycerol + diphosphate [RHEA:16229]

Pathway: CDP-diacylglycerol biosynthesis (phospholipid metabolism) in Pseudidiomarina indica.
